Solute transport > channels > fluoride anion export channel (FEX)
Brassica napus, MapMan bin assignment (PLAZA 5.0)

Identifier: 24.3.16
Parent bin: Solute transport > channels

Genes assigned to this bin (4):
- A05p02420
- C04p69170
- A04p31750
- C04p02870
